Glutathione metabolism in Nocardioides aurantiacus

Class: Sulfur metabolism. Proteins placed by automatic annotation (unreviewed entries).

Member: glutathione gamma-glutamate hydrolase (EC 3.4.19.13); gamma-glutamyltransferase (EC 2.3.2.2). Genes: EDD33_0943 (A0A3N2CRX0)
  an S-substituted glutathione + H2O = an S-substituted L-cysteinylglycine + L-glutamate [RHEA:59468]
  glutathione + H2O = L-cysteinylglycine + L-glutamate [RHEA:28807]
  an N-terminal (5-L-glutamyl)-[peptide] + an alpha-amino acid = 5-L-glutamyl amino acid + an N-terminal L-alpha-aminoacyl-[peptide] [RHEA:23904]
